Organism: Lonicera japonica
Source: MapMan bin assignment (PLAZA 5.0)

Genes assigned to this bin (1):
- Lj9A460T56

MapMan bin: Coenzyme metabolism > phylloquinone biosynthesis > isochorismate synthase (ICS)
Identifier: 7.14.2
Parent bin: Coenzyme metabolism > phylloquinone biosynthesis
